Organism: Heyndrickxia oleronia. Proteins placed by automatic annotation (unreviewed entries).

Sub-pathway: (S)-tetrahydrodipicolinate from L-aspartate
Step 1 of 4: aspartate kinase (EC 2.7.2.4). Genes: BWZ43_23060 (A0A8E2I478), BWZ43_23910 (A0A8E2I6Q8), BWZ43_00190 (A0A8E2LGW1)
  L-aspartate + ATP = 4-phospho-L-aspartate + ADP [RHEA:23776]
Step 2 of 4: aspartate-semialdehyde dehydrogenase (EC 1.2.1.11). Genes: asd (BWZ43_00185, A0A8E2IBQ3)
  L-aspartate 4-semialdehyde + phosphate + NADP(+) = 4-phospho-L-aspartate + NADPH + H(+) [RHEA:24284]
Step 3 of 4: 4-hydroxy-tetrahydrodipicolinate synthase (EC 4.3.3.7). Genes: dapA (BWZ43_15730, A0A8E2I697), dapA (BWZ43_00195, A0A8E2LGF6)
  L-aspartate 4-semialdehyde + pyruvate = (2S,4S)-4-hydroxy-2,3,4,5-tetrahydrodipicolinate + H2O + H(+) [RHEA:34171]
Step 4 of 4: 4-hydroxy-tetrahydrodipicolinate reductase (EC 1.17.1.8). Genes: dapB (BWZ43_15615, A0A8E2I7J1)
  (S)-2,3,4,5-tetrahydrodipicolinate + NADP(+) + H2O = (2S,4S)-4-hydroxy-2,3,4,5-tetrahydrodipicolinate + NADPH + H(+) [RHEA:35331]
  (S)-2,3,4,5-tetrahydrodipicolinate + NAD(+) + H2O = (2S,4S)-4-hydroxy-2,3,4,5-tetrahydrodipicolinate + NADH + H(+) [RHEA:35323]

Sub-pathway: LL-2,6-diaminopimelate from (S)-tetrahydrodipicolinate (acetylase route)
Step 1 of 3: tetrahydrodipicolinate N-acetyltransferase (EC 2.3.1.89). Genes: dapH (BWZ43_19240, A0A8E2I4X2)
  (S)-2,3,4,5-tetrahydrodipicolinate + acetyl-CoA + H2O = L-2-acetamido-6-oxoheptanedioate + CoA [RHEA:13085]
Step 3 of 3: N-acetyldiaminopimelate deacetylase (EC 3.5.1.47). Genes: BWZ43_19245 (A0A8E2LDL6)
  N-acetyl-(2S,6S)-2,6-diaminopimelate + H2O = (2S,6S)-2,6-diaminopimelate + acetate [RHEA:20405]

Sub-pathway: DL-2,6-diaminopimelate from LL-2,6-diaminopimelate
Step 1 of 1: diaminopimelate epimerase (EC 5.1.1.7). Genes: dapF (BWZ43_18325, A0A8E2LD71)
  (2S,6S)-2,6-diaminopimelate = meso-2,6-diaminopimelate [RHEA:15393]

Sub-pathway: L-lysine from DL-2,6-diaminopimelate
Step 1 of 1: diaminopimelate decarboxylase (EC 4.1.1.20). Genes: lysA (BWZ43_18225, A0A8E2LEB7)
  meso-2,6-diaminopimelate + H(+) = L-lysine + CO2 [RHEA:15101]

Pathway: L-lysine biosynthesis via DAP pathway (amino-acid biosynthesis) in Heyndrickxia oleronia.
